Organism: Robiginitalea biformata HTCC2501. Proteins placed by automatic annotation (unreviewed entries).

Other members. Genes: efp (RB2501_15189, A4CLD5)

Pathway: polypeptide chain elongation (protein biosynthesis) in Robiginitalea biformata HTCC2501.
